Non-phosphorylated Entner-Doudoroff pathway in Chelativorans AA-79

Genome GCF_029457495.1 (Alphaproteobacteria); 10 of 11 orthologous groups present.

- Gdh, Glucose 1-dehydrogenase (COG1063; EC 1.1.1.47): PVE73_RS00775 (WP_277365115.1, 397 aa), PVE73_RS02365 (WP_277365406.1, 333 aa), PVE73_RS04300 (WP_277365756.1, 337 aa), PVE73_RS08545 (WP_277366529.1, 364 aa), PVE73_RS08575 (WP_277366535.1, 345 aa), PVE73_RS08685 (WP_277367390.1, 347 aa), PVE73_RS11530 (WP_277367051.1, 346 aa), PVE73_RS20035 (WP_277363931.1, 348 aa), PVE73_RS20415 (WP_277364000.1, 344 aa), PVE73_RS23470 (WP_277364558.1, 339 aa), PVE73_RS23480 (WP_277364560.1, 533 aa), PVE73_RS26575 (WP_277367617.1, 345 aa)
  (1) D-glucose + NADP(+) = D-glucono-1,5-lactone + NADPH + H(+). (2) D-glucose + NAD(+) = D-glucono-1,5-lactone + NADH + H(+)
- Gld, Glucose 1-dehydrogenase (COG2303; EC 1.1.5.9): PVE73_RS05865 (WP_277366050.1, 550 aa), PVE73_RS08255 (WP_277366475.1, 67 aa), PVE73_RS12195 (WP_277367171.1, 532 aa), PVE73_RS16920 (WP_277363360.1, 550 aa), PVE73_RS23570 (WP_277364578.1, 537 aa), PVE73_RS23820 (WP_277364619.1, 548 aa)
  a quinone + D-glucose = D-glucono-1,5-lactone + a quinol
- Gnl, Gluconolactonase (COG3386; EC 3.1.1.17): PVE73_RS00530 (WP_277365072.1, 292 aa), PVE73_RS09110 (WP_277366628.1, 568 aa), PVE73_RS22195 (WP_277364330.1, 304 aa), PVE73_RS25385 (WP_277364891.1, 343 aa)
  D-glucono-1,5-lactone + H2O = D-gluconate + H(+)
- GntK, Gluconate kinase (COG3265; EC 2.7.1.12): PVE73_RS22200 (WP_277364331.1, 165 aa)
  D-gluconate + ATP = 6-phospho-D-gluconate + ADP + H(+)
- GntF, Gluconate kinase (COG1070; EC 2.7.1.12): PVE73_RS04235 (WP_277367343.1, 484 aa), PVE73_RS09585 (WP_277366717.1, 505 aa), PVE73_RS20165 (WP_277363955.1, 419 aa), PVE73_RS20180 (WP_277363958.1, 469 aa), PVE73_RS21660 (WP_277364227.1, 492 aa), PVE73_RS21890 (WP_277364271.1, 486 aa), PVE73_RS22710 (WP_277364426.1, 454 aa), PVE73_RS23475 (WP_277364559.1, 516 aa)
  D-gluconate + ATP = 6-phospho-D-gluconate + ADP + H(+)
- Gad, Gluconate dehydratase (COG4948; EC 4.2.1.39): PVE73_RS02300 (WP_277365393.1, 388 aa), PVE73_RS02335 (WP_277365400.1, 379 aa), PVE73_RS08340 (WP_277366490.1, 407 aa), PVE73_RS08695 (WP_277366556.1, 399 aa), PVE73_RS09080 (WP_277366623.1, 389 aa), PVE73_RS09240 (WP_277366654.1, 387 aa), PVE73_RS09285 (WP_277366662.1, 382 aa), PVE73_RS09290 (WP_277366663.1, 395 aa), PVE73_RS09440 (WP_277366692.1, 389 aa), PVE73_RS11985 (WP_277367131.1, 327 aa), PVE73_RS21935 (WP_277364280.1, 398 aa), PVE73_RS23575 (WP_277364579.1, 382 aa), PVE73_RS24215 (WP_277364690.1, 372 aa), PVE73_RS26500 (WP_277367604.1, 376 aa)
  D-gluconate = 2-dehydro-3-deoxy-D-gluconate + H2O
- CutA, Glyceraldehyde dehydrogenase large chain (COG1529; EC 1.2.99.8): PVE73_RS00100 (WP_277364992.1, 780 aa), PVE73_RS01620 (WP_277365272.1, 749 aa), PVE73_RS01920 (WP_277365329.1, 764 aa), PVE73_RS16570 (WP_277363301.1, 769 aa)
  D-glyceraldehyde + A + H2O = (R)-glycerate + AH2 + H(+)
- CutB, Glyceraldehyde dehydrogenase medium chain (COG1319; EC 1.2.99.8): PVE73_RS00095 (WP_277364991.1, 266 aa), PVE73_RS01915 (WP_277365328.1, 327 aa), PVE73_RS09490 (WP_277366699.1, 266 aa)
  D-glyceraldehyde + A + H2O = (R)-glycerate + AH2 + H(+)
- CutC, Glyceraldehyde dehydrogenase small chain (COG2080; EC 1.2.99.8): PVE73_RS00105 (WP_277364993.1, 161 aa), PVE73_RS01625 (WP_277365273.1, 163 aa), PVE73_RS01910 (WP_277365327.1, 157 aa), PVE73_RS09485 (WP_277366698.1, 160 aa)
  D-glyceraldehyde + A + H2O = (R)-glycerate + AH2 + H(+)
- GckA, Glycerate 2-kinase (COG2379; EC 2.7.1.165): PVE73_RS04135 (WP_277365728.1, 421 aa)
  (R)-glycerate + ATP = (2R)-2-phosphoglycerate + ADP + H(+)
Not found in this genome: GarK (COG1929)
